Organism: Oryza sativa Japonica Group
Source: MapMan bin assignment (MapMan store resource 541)

Genes assigned to this bin (1):
- LOC4329852 (NAC domain-containing protein 73)

MapMan bin: Cell division > cell cycle organisation > cell cycle arrest > regulatory protein (ANAC044/ANAC085)
Identifier: 13.2.6.1
Parent bin: Cell division > cell cycle organisation > cell cycle arrest
